Protein glycosylation in Thermococcus onnurineus NA1

Class: Protein modification. Proteins placed by automatic annotation (unreviewed entries).

Other members. Genes: TON_0310 (B6YTA8), TON_1820 (B6YVI6), TON_0775 (B6YVU0)
